Protein homeostasis > ubiquitin-proteasome system > membrane-associated protein degradation > ER-associated protein degradation (ERAD) > substrate extraction > substrate-to-CDC48 bridging factor (PUX1)
Petunia axillaris, MapMan bin assignment (PLAZA 5.0)

Identifier: 19.2.4.2.2.1
Parent bin: Protein homeostasis > ubiquitin-proteasome system > membrane-associated protein degradation > ER-associated protein degradation (ERAD) > substrate extraction

Genes assigned to this bin (2):
- Peaxi162Scf00420g00342
- Peaxi162Scf00420g00345
